Apoptosis - Trachemys scripta elegans (red-eared slider)
KEGG pathway tst04210
Organism: Trachemys scripta elegans (red-eared slider) (Eukaryotes > Animals > Reptiles > Testudines)
Genes are placed on KEGG's reference pathway by orthology. The organism may not use every step.
Class: Cellular Processes > Cell growth and death

Interactions and regulation (reference wiring, genes placed by orthology):
  TNFSF10 activates 117872959 [TNFRSF10A_B]/117877281 [TNFRSF10A_B].
  117872959 [TNFRSF10A_B]/117877281 [TNFRSF10A_B] activates FADD.
  FADD activates 117884831 [CASP8]/117885137 [CASP8] and 117885051 [CASP10].
  117885051 [CASP10] activates BID.
  117884831 [CASP8]/117885137 [CASP8] activates PLA2G12A, CASP3, CASP7/117872876 [CASP7] and BID.
  PLA2G12A inhibits LMNA group (LMNA, LMNB2, LMNB1, 117884179 [LMNB]) and ACTL8 group (ACTL8, ACTBL2, ACTB, ACTG1, 117883668 [ACTB_G1], 117884503 [ACTB_G1]).
  CASP7/117872876 [CASP7] inhibits PARP1 group (PARP1, PARP2, PARP4, PARP3) and ACTL8 group.
  CASP3 inhibits SPTAN1, PARP1 group, DFFA and ACTL8 group.
  FASLG activates FAS.
  FAS activates FADD.
  CFLAR inhibits 117884831 [CASP8]/117885137 [CASP8] and 117885051 [CASP10].
  The complex of TRAF2 + ERN2/ERN1 activates MAP3K5.
  MAP3K5 activates MAPK10/MAPK8/MAPK9 by phosphorylation.
  MAPK10/MAPK8/MAPK9 inhibits BCL2L1 and BCL2 by phosphorylation.
  MAPK10/MAPK8/MAPK9 activates BID.
  MAPK10/MAPK8/MAPK9 activates BAD, JUN and FOS by phosphorylation.
  BAD inhibits BCL2.
  BCL2 inhibits 117889126 [BAX]/117889156 [BAX] and BAK1.
  BCL2L1 inhibits 117889126 [BAX]/117889156 [BAX] and BAK1.
  FOS induces expression of FAS, FASLG and BCL2L11.
  JUN induces expression of FAS, FASLG and BCL2L11.
  EIF2AK3 phosphorylates EIF2S1.
  EIF2S1 activates ATF4.
  Calcium cation activates CAPN11 group (CAPN11, CAPN1, CAPN2, 117888892 [CAPN2]).
  117876303 [NOL3] represses expression of 117884831 [CASP8]/117885137 [CASP8].
  117885532 [GZMB] group (117885532 [GZMB], 117885536 [GZMB], 117885765 [GZMB], 117885767 [GZMB], 117885769 [GZMB], 117885802 [GZMB], 117885803 [GZMB], 117885896 [GZMB], 117885904 [GZMB], 117886163 [GZMB], 117886164 [GZMB], 117886291 [GZMB], 117886292 [GZMB], 117886300 [GZMB]) inhibits MCL1, LMNA group, PARP1 group and DFFA.
  117885532 [GZMB] group activates CASP3, CASP7/117872876 [CASP7], 117884831 [CASP8]/117885137 [CASP8] and BID.
  TNFRSF1A activates the complex of FADD + TRADD and the complex of TRAF2 + RIPK1 + TRADD.
  The complex of FADD + TRADD activates 117884831 [CASP8]/117885137 [CASP8] and 117885051 [CASP10].
  TRAF2 activates DAB2IP and MAP3K14.
  DAB2IP activates MAP3K5.
  MAP3K14 activates CHUK/IKBKB by phosphorylation.
  CHUK/IKBKB phosphorylates NFKBIA.
  NFKBIA dissociates from NFKB1/RELA.
  NFKB1/RELA induces expression of PTPN13, CFLAR, XIAP/BIRC5/117871179 [BIRC2_3], GADD45B/GADD45G/GADD45A, TRAF1/TRAF2, BCL2L1 and BCL2A1.
  The complex of CASP2 + PIDD1 activates BID.
  CTSB group (CTSB, CTSC, CTSD, CTSH, CTSL, CTSO, CTSZ, 117880200 [CTSF], 117869790 [CTSK], 117868829 [CTSL], 117869840 [CTSS], 117880003 [CTSW]) inhibits BCL2L1, BCL2 and XIAP/BIRC5/117871179 [BIRC2_3].
  CTSB group activates BID.
  XIAP/BIRC5/117871179 [BIRC2_3] inhibits CASP9, CASP3 and CASP7/117872876 [CASP7].
  CASP9 inhibits PARP1 group.
  CASP9 activates PLA2G12A, CASP3 and CASP7/117872876 [CASP7].
  MCL1 inhibits BCL2L11.
  BCL2L11 inhibits BCL2L1 and BCL2.
  BCL2L11 activates 117889126 [BAX]/117889156 [BAX].
  DIABLO/117881492 [DIABLO] inhibits XIAP/BIRC5/117871179 [BIRC2_3].
  SEPTIN4 inhibits XIAP/BIRC5/117871179 [BIRC2_3].
  HTRA2 inhibits XIAP/BIRC5/117871179 [BIRC2_3].
  PMAIP1 inhibits BCL2 and BCL2L1.
  117872316 [CYC] activates CASP9.
  117872316 [CYC] binds APAF1.
  APAF1 activates CASP9.
  NGF activates NTRK1.
  NTRK1 indirectly activates PIK3CD group (PIK3CD, PIK3CA, PIK3CB, PIK3R2, PIK3R1, 117881251 [PIK3R1_2_3]) and HRAS/KRAS/NRAS.
  HRAS/KRAS/NRAS activates RAF1.
  RAF1 activates MAP2K1/MAP2K2 by phosphorylation.
  MAP2K1/MAP2K2 activates MAPK1 by phosphorylation.
  MAPK1 indirectly induces expression of BCL2.
  PIK3CD group activates Phosphatidylinositol-3,4,5-trisphosphate.
  Phosphatidylinositol-3,4,5-trisphosphate activates PDPK1.
  PDPK1 activates AKT3/AKT1/AKT2 by phosphorylation.
  AKT3/AKT1/AKT2 inhibits BAD by phosphorylation.
  AKT3/AKT1/AKT2 activates CHUK/IKBKB by phosphorylation.
  CSF2RB/117880870 [CSF2RB] activates HRAS/KRAS/NRAS.
  CSF2RB/117880870 [CSF2RB] indirectly activates PIK3CD group.

Genes:
  PIK3CD (117867910): phosphatidylinositol 4,5-bisphosphate 3-kinase catalytic subunit delta isoform isoform X1 [K00922; EC 2.7.1.153]
  PIK3CA (117882413): phosphatidylinositol 4,5-bisphosphate 3-kinase catalytic subunit alpha isoform [K00922; EC 2.7.1.153]
  PIK3CB (117882483): phosphatidylinositol 4,5-bisphosphate 3-kinase catalytic subunit beta isoform isoform X1 [K00922; EC 2.7.1.153]
  ENDOG (117889507): endonuclease G, mitochondrial [K01173]
  CTSC (117871234): dipeptidyl peptidase 1 [K01275; EC 3.4.14.1]
  117885532: mast cell protease 1A-like [K01353; EC 3.4.21.79]
  117885536: mast cell protease 3-like [K01353; EC 3.4.21.79]
  117885765: mast cell protease 1A-like [K01353; EC 3.4.21.79]
  117885767: cathepsin G-like isoform X1 [K01353; EC 3.4.21.79]
  117885769: granzyme H-like [K01353; EC 3.4.21.79]
  117885802: mast cell protease 1A-like [K01353; EC 3.4.21.79]
  117885803: mast cell protease 1A-like [K01353; EC 3.4.21.79]
  117885896: mast cell protease 3-like [K01353; EC 3.4.21.79]
  117885904: mast cell protease 1A-like [K01353; EC 3.4.21.79]
  117886163: duodenase-1-like [K01353; EC 3.4.21.79]
  117886164: mast cell protease 1A-like [K01353; EC 3.4.21.79]
  117886291: mast cell protease 1A-like [K01353; EC 3.4.21.79]
  117886292: mast cell protease 1A-like [K01353; EC 3.4.21.79]
  117886300: duodenase-1-like [K01353; EC 3.4.21.79]
  CTSB (117875405): cathepsin B [K01363; EC 3.4.22.1]
  117868829: cathepsin L1-like [K01365; EC 3.4.22.15]
  CTSL (117879296): cathepsin L1 isoform X1 [K01365; EC 3.4.22.15]
  CTSH (117884141): pro-cathepsin H [K01366; EC 3.4.22.16]
  CAPN11 (117874582): calpain-11 [K01367; EC 3.4.22.52]
  CAPN1 (117880196): calpain-1 catalytic subunit [K01367; EC 3.4.22.52]
  117869840: cathepsin S-like [K01368; EC 3.4.22.27]
  117869790: cathepsin K-like [K01371; EC 3.4.22.38]
  117880200: cathepsin F-like [K01373; EC 3.4.22.41]
  CTSO (117877894): cathepsin O [K01374; EC 3.4.22.42]
  CTSD (117877316): cathepsin D [K01379; EC 3.4.23.5]
  APAF1 (117880527): apoptotic protease-activating factor [K02084]
  BAD (117881047): Bcl-2-antagonist of cell death [K02158]
  117889126: apoptosis regulator BAX-like isoform X1 [K02159]
  117889156: apoptosis regulator BAX-like [K02159]
  BCL2 (117873081): apoptosis regulator Bcl-2 isoform X1 [K02161]
  BCL2A1 (117883937): hematopoietic Bcl-2-related protein A1 [K02162]
  CASP2 (117885444): caspase-2 isoform X1 [K02186; EC 3.4.22.55]
  CASP3 (117877835): caspase-3 isoform X1 [K02187; EC 3.4.22.56]
  DFFA (117867961): DNA fragmentation factor, 45 kD, alpha subunit [K02310]
  DFFB (117867926): DNA fragmentation factor, 40 kD, beta subunit [K02311; EC 3.-.-.-]
  FADD (117877033): FAS-associated death domain protein [K02373]
  PTPN13 (117877905): tyrosine-protein phosphatase non-receptor type 13 [K02374]
  MCL1 (117869545): myeloid leukemia cell differntiation protein MCL-1 [K02539]
  NFKB1 (117878027): nuclear factor NF-kappa-B p105 subunit isoform X1 [K02580]
  NGF (117875734): beta-nerve growth factor [K02582]
  PIK3R2 (117868848): phosphatidylinositol 3-kinase regulatory subunit beta isoform X1 [K02649]
  PIK3R1 (117879552): phosphatidylinositol 3-kinase regulatory subunit alpha isoform X1 [K02649]
  117881251: phosphatidylinositol 3-kinase regulatory subunit gamma isoform X1 [K02649]
  HRAS (117877347): GTPase HRas [K02833]
  RIPK1 (117873157): receptor-interacting serine/threonine-protein kinase 1 isoform X1 [K02861; EC 2.7.11.1]
  TNFRSF1A (117886471): tumor necrosis factor receptor superfamily member 1A isoform X1 [K03158]
  TRADD (117886375): tumor necrosis factor receptor type 1-associated DEATH domain protein [K03171]
  TRAF1 (117889393): TNF receptor-associated factor 1 [K03172]
  TRAF2 (117867260): TNF receptor-associated factor 2 isoform X1 [K03173; EC 2.3.2.27]
  NTRK1 (117869852): high affinity nerve growth factor receptor [K03176; EC 2.7.10.1]
  EIF2S1 (117876885): translation initiation factor 2 subunit 1 [K03237]
  CAPN2 (117874491): calpain-2 catalytic subunit [K03853; EC 3.4.22.53]
  117888892: calpain-12-like [K03853; EC 3.4.22.53]
  RAF1 (117879804): RAF proto-oncogene serine/threonine-protein kinase isoform X1 [K04366; EC 2.7.11.1]
  MAP2K1 (117883780): dual specificity mitogen-activated protein kinase kinase 1 isoform X1 [K04368; EC 2.7.12.2]
  MAP2K2 (117868754): dual specificity mitogen-activated protein kinase kinase 2 [K04369; EC 2.7.12.2]
  MAPK1 (117887996): mitogen-activated protein kinase 1 [K04371; EC 2.7.11.24]
  ATF4 (117880204): cyclic AMP-dependent transcription factor ATF-4 [K04374]
  FOS (117876830): proto-oncogene c-Fos [K04379]
  FASLG (117882288): tumor necrosis factor ligand superfamily member 6 [K04389]
  FAS (117880159): tumor necrosis factor receptor superfamily member 6 [K04390]
  PLA2G12A (117877857): group XIIA secretory phospholipase A2 isoform X1 [K04396; EC 3.4.22.59]
  117872876: caspase-7-like [K04397; EC 3.4.22.60]
  CASP7 (117880658): caspase-7 [K04397; EC 3.4.22.60]
  117884831: caspase-8-like isoform X1 [K04398; EC 3.4.22.61]
  117885137: caspase-8-like [K04398; EC 3.4.22.61]
  CASP9 (117867817): caspase-9 [K04399; EC 3.4.22.62]
  117885051: caspase-10-like [K04400; EC 3.4.22.63]
  GADD45B (117868995): growth arrest and DNA damage-inducible protein GADD45 beta [K04402]
  GADD45G (117879556): growth arrest and DNA damage-inducible protein GADD45 gamma [K04402]
  GADD45A (117882130): growth arrest and DNA damage-inducible protein GADD45 alpha [K04402]
  MAP3K5 (117874903): mitogen-activated protein kinase kinase kinase 5 isoform X1 [K04426; EC 2.7.11.25]
  MAPK10 (117877876): mitogen-activated protein kinase 10 isoform X1 [K04440; EC 2.7.11.24]
  MAPK8 (117879770): mitogen-activated protein kinase 8 isoform X1 [K04440; EC 2.7.11.24]
  MAPK9 (117882136): mitogen-activated protein kinase 9 isoform X1 [K04440; EC 2.7.11.24]
  JUN (117881919): transcription factor AP-1 [K04448]
  AKT3 (117874665): RAC-gamma serine/threonine-protein kinase isoform X1 [K04456; EC 2.7.11.1]
  AKT1 (117876213): RAC-alpha serine/threonine-protein kinase [K04456; EC 2.7.11.1]
  AKT2 (117888624): RAC-beta serine/threonine-protein kinase [K04456; EC 2.7.11.1]
  MAP3K14 (117869188): mitogen-activated protein kinase kinase kinase 14 [K04466; EC 2.7.11.25]
  CHUK (117879818): inhibitor of nuclear factor kappa-B kinase subunit alpha [K04467; EC 2.7.11.10]
  BCL2L1 (117885877): bcl-2-like protein 1 [K04570]
  TNFSF10 (117882806): tumor necrosis factor ligand superfamily member 10 [K04721]
  117872959: tumor necrosis factor receptor superfamily member 10A-like [K04722]
  117877281: tumor necrosis factor receptor superfamily member 6-like [K04722]
  CFLAR (117884731): LOW QUALITY PROTEIN: CASP8 and FADD-like apoptosis regulator [K04724]
  XIAP (117882841): E3 ubiquitin-protein ligase XIAP [K04725; EC 2.3.2.27]
  BID (117882712): BH3 interacting domain death agonist [K04726]
  AIFM1 (117883173): apoptosis-inducing factor 1 [K04727; EC 1.-.-.-]
  ATM (117871149): serine-protein kinase ATM isoform X1 [K04728; EC 2.7.11.1]
  NFKBIA (117876433): NF-kappa-B inhibitor alpha [K04734]
  RELA (117880425): LOW QUALITY PROTEIN: transcription factor p65 [K04735]
  CSF2RB (117880860): cytokine receptor common subunit beta [K04738]
  117880870: LOW QUALITY PROTEIN: cytokine receptor common subunit beta-like [K04738]
  ITPR1 (117881069): inositol 1,4,5-trisphosphate receptor type 1 isoform X1 [K04958]
  ITPR2 (117883546): inositol 1,4,5-trisphosphate receptor type 2 isoform X1 [K04959]
  ITPR3 (117875864): inositol 1,4,5-trisphosphate receptor type 3 isoform X1 [K04960]
  ACTL8 (117867995): actin-like protein 8 [K05692]
  ACTBL2 (117879462): LOW QUALITY PROTEIN: beta-actin-like protein 2 [K05692]
  117883668: actin, cytoplasmic type 5-like [K05692]
  ACTB (117883704): actin, cytoplasmic 1 [K05692]
  117884503: actin, cytoplasmic type 5 [K05692]
  ACTG1 (117887319): actin, cytoplasmic 2 [K05692]
  SPTAN1 (117889412): spectrin alpha, non-erythrocytic (fodrin) [K06114]
  PDPK1 (117883619): 3-phosphoinositide-dependent protein kinase 1 isoform X1 [K06276; EC 2.7.11.1]
  IKBKB (117873054): inhibitor of nuclear factor kappa-B kinase subunit beta isoform X1 [K07209; EC 2.7.11.10]
  LMNB2 (117869100): lamin B [K07611]
  LMNB1 (117879316): lamin B [K07611]
  117884179: lamin B [K07611]
  PRF1 (117870577): perforin 1 [K07818]
  KRAS (117883516): GTPase KRas isoform X1 [K07827]
  NRAS (117875723): GTPase NRas [K07828]
  CTSZ (117885662): cathepsin Z [K08568; EC 3.4.18.1]
  117880003: LOW QUALITY PROTEIN: cathepsin W-like [K08569; EC 3.4.22.-]
  HTRA2 (117878397): serine protease HTRA2, mitochondrial [K08669; EC 3.4.21.108]
  BIRC5 (117874187): baculoviral IAP repeat-containing protein 5 [K08731]
  117872316: cytochrome c [K08738]
  ERN2 (117884015): serine/threonine-protein kinase/endoribonuclease IRE2 isoform X1 [K08852; EC 2.7.11.1, 3.1.26.-]
  ERN1 (117887332): serine/threonine-protein kinase/endoribonuclease IRE1 [K08852; EC 2.7.11.1, 3.1.26.-]
  EIF2AK3 (117877922): eukaryotic translation initiation factor 2-alpha kinase 3 [K08860; EC 2.7.11.1]
  PIDD1 (117876511): leucine-rich repeats and death domain-containing protein [K10130]
  PMAIP1 (117879579): phorbol-12-myristate-13-acetate-induced protein 1 [K10131]
  117881492: diablo homolog, mitochondrial-like [K10522]
  DIABLO (117888142): diablo homolog, mitochondrial [K10522]
  PARP4 (117871134): protein mono-ADP-ribosyltransferase PARP4 isoform X1 [K10798; EC 2.4.2.-]
  PARP3 (117880625): protein mono-ADP-ribosyltransferase PARP3 [K10798; EC 2.4.2.-]
  PARP2 (117885609): poly [ADP-ribose] polymerase 2 isoform X1 [K10798, K28005; EC 2.4.2.-, 2.4.2.30]
  LMNA (117869849): lamin A/C [K12641]
  BAK1 (117875863): bcl-2 homologous antagonist/killer [K14021]
  117871179: inhibitor of apoptosis protein-like [K16060]
  BCL2L11 (117874121): Bcl-2-like protein 11 [K16341]
  SEPTIN4 (117867453): septin-4 isoform X1 [K16943]
  DAB2IP (117889502): disabled homolog 2-interacting protein [K19901]
  PARP1 (117874516): poly [ADP-ribose] polymerase 1 [K24070; EC 2.4.2.30]
  117876303: nucleolar protein 3 [K28177]
